# Photosynthesis > calvin cycle > ribulose-1,5-bisphosphat carboxylase/oxygenase (RuBisCo) activity > RuBisCo assembly > auxiliary co-chaperone (CPN10)

Organism: Aegilops tauschii
Source: MapMan bin assignment (PLAZA 5.0)

Genes assigned to this bin (1):
- AET1Gv20540900

Identifier: 1.2.1.2.3
Parent bin: Photosynthesis > calvin cycle > ribulose-1,5-bisphosphat carboxylase/oxygenase (RuBisCo) activity > RuBisCo assembly
